CTP biosynthesis via salvage pathway in Phtheirospermum japonicum

Class: Pyrimidine metabolism. Proteins placed by automatic annotation (unreviewed entries).

Sub-pathway: CTP from cytidine
Step 1 of 3: uridine/cytidine kinase (EC 2.7.1.48). Genes: PHJA_002769900 (A0A830D4Q0)
  uridine + ATP = UMP + ADP + H(+) [RHEA:16825]
  cytidine + ATP = CMP + ADP + H(+) [RHEA:24674]
Step 1 of 3: uridine/cytidine kinase (EC 2.7.1.48). Genes: PHJA_002040600 (A0A830CDZ8), PHJA_002847300 (A0A830DMI4)
  cytidine + ATP = CMP + ADP + H(+) [RHEA:24674]
  uridine + ATP = UMP + ADP + H(+) [RHEA:16825]
